AGORA2 Pseudomonas fragi NBRC 3458: Reactions with no subsystem
Organism: Pseudomonas fragi NBRC 3458
1 reaction.

- 0.0030965 10-Formyltetrahydrofolate + 0.0030965 2-Demethylmenaquinone 8 + 0.0030965 5-Methyltetrahydrofolate + 0.0030965 acyl carrier protein + 0.025011 Peptidoglycan polymer (n subunits) + 0.0030965 Adenosylcobalamin + 0.42793 L-alanine + 0.0030965 S-Adenosyl-L-methionine + 0.2467 L-arginine + 0.20083 L-asparagine + 0.20083 L-aspartate + 40.1102 ATP + 0.0030965 calcium(2+) + 0.0030965 Chloride + 0.010648 cardiolipin (tetraoctadecanoyl, n-C18:0) + 0.010648 cardiolipin (14-methyl-hexadecanoyl, anteiso-C17) + 0.010648 cardiolipin (15-methyl-hexadecanoyl, iso-C17) + 0.0030965 CoA + 0.0030965 Co2+ + 0.025011 core oligosaccharide lipid A + 0.084104 CTP + 0.0030965 Cu2+ + 0.076147 L-cysteine + 0.013007 dATP + 0.019031 dCTP + 0.019031 dGTP + DNA replication + 0.02504 dTDP-L-rhamnose + 0.013007 dTTP + 0.0030965 FAD + 0.0030965 Fe2+ + 0.0030965 Fe3+ + 0.21909 L-glutamine + 0.21909 L-glutamate + 0.50987 Glycine + 0.0030965 Reduced glutathione + 0.13541 GTP + 35.5403 H2O + 0.079264 L-histidine + 0.2418 L-isoleucine + 0.0030965 potassium + 0.02504 KDO(2)-lipid IV(A) with laurate + 0.37539 L-leucine + 0.28544 L-lysine + 0.1278 L-methionine + 0.0030965 magnesium + 0.0030965 Mn2+ + 0.0030965 Menaquinone 8 + 0.0030965 NAD+ + 0.0030965 NADP+ + 0.010648 phosphatidylethanolamine (dioctadecanoyl, n-C18:0) + 0.010648 Phosphatidylethanolamine (14-methyl-hexadecanoyl, anteiso-C17) + 0.010648 Phosphatidylethanolamine (15-methyl-hexadecanoyl, iso-C17) + 0.010648 Phosphatidylglycerol (dioctadecanoyl, n-C18:0) + 0.010648 Phosphatidylglycerol (14-methyl-hexadecanoyl, anteiso-C17) + 0.010648 Phosphatidylglycerol (15-methyl-hexadecanoyl, iso-C17) + 0.15452 L-phenylalanine + 0.0030965 Protoheme + 0.18435 L-proline + Protein biosynthesis + 0.0030965 Putrescine + 0.0030965 Pyridoxal 5-phosphate + 0.0030965 Ubiquinone-8 + 0.0030965 Riboflavin + RNA transcription + 0.17946 L-serine + 0.0030965 Siroheme + 0.0030965 sulfate + 0.0030965 Spermidine + 0.0030965 5,6,7,8-Tetrahydrofolate + 0.0030965 Thiamine diphosphate + 0.21107 L-threonine + 0.047202 L-tryptophan + 0.12068 L-tyrosine + 0.025011 Undecaprenyl diphosphate + 0.090832 UTP + 0.35223 L-valine + 0.0030965 Zinc => 0.025011 Peptidoglycan polymer (n-1 subunits) + 40 ADP + 0.0030965 apoprotein + Produced biomass + 0.0030965 Cobinamide + 0.0030965 5,6-Dimethylbenzimidazole + 40 H+ + 39.9969 phosphate + 0.48459 Diphosphate in the cytoplasm. bio1, no gene assigned.